Organism: Rhizobium johnstonii 3841. Proteins placed by automatic annotation (unreviewed entries).

Sub-pathway: glutaryl-CoA from L-lysine
Step 6 of 6: dihydrolipoyllysine-residue succinyltransferase (EC 2.3.1.61). Genes: citM (RL4433, Q1MAW6)
  N(6)-[(R)-dihydrolipoyl]-L-lysyl-[protein] + succinyl-CoA = N(6)-[(R)-S(8)-succinyldihydrolipoyl]-L-lysyl-[protein] + CoA [RHEA:15213]

Pathway: L-lysine degradation via saccharopine pathway (amino-acid degradation) in Rhizobium johnstonii 3841.
